AMP biosynthesis via salvage pathway in Fodinibius halophilus

Class: Purine metabolism. Proteins placed by automatic annotation (unreviewed entries).

Sub-pathway: AMP from ADP
Step 1 of 1: adenylate kinase (EC 2.7.4.3). Genes: adk (G3569_02115, A0A6M1SUD5)
  AMP + ATP = 2 ADP [RHEA:12973]

Sub-pathway: AMP from adenine
Step 1 of 1: adenine phosphoribosyltransferase (EC 2.4.2.7). Genes: apt (G3569_11920, A0A6M1TAL3)
  AMP + diphosphate = 5-phospho-alpha-D-ribose 1-diphosphate + adenine [RHEA:16609]
